A KEGG organism pathway
Organism: Planococcus faecalis (Prokaryotes > Bacteria > Bacilli > Planococcus)
Genes are placed on KEGG's reference pathway by orthology. The organism may not use every step.

[Reactions]
- Digalactosylceramide => Galactosylceramide. Digalactosylceramide + H2O <=> Galactosylceramide + D-Galactose (R04019, EC 3.2.1.22). Catalysed by alpha-galactosidase: AJGP001_03445.
- alpha-D-Galactosyl-(1->4)-beta-D-galactosyl-(1->4)-beta-D-glucosyl-(1<->1)-ceramide => Lactosylceramide. alpha-D-Galactosyl-(1->4)-beta-D-galactosyl-(1->4)-beta-D-glucosyl-(1<->1)-ceramide + H2O <=> D-Galactose + Lactosylceramide (R03618, EC 3.2.1.22). Catalysed by alpha-galactosidase: AJGP001_03445.

Name of this pathway: Sphingolipid metabolism - Planococcus faecalis
KEGG pathway pfae00600
Class: Metabolism > Lipid metabolism
